MapMan bin: Solute transport > carrier-mediated transport > MFS superfamily > BT1 small solute transporter
Species: Arabidopsis thaliana
Database: MapMan bin assignment (Mercator4 X4, Ensembl Plants 39)
Identifier: 24.2.2.5
Parent bin: Solute transport > carrier-mediated transport > MFS superfamily

Genes assigned to this bin (9):
AT1G04570, AT1G64890, AT1G79710, AT2G32040, AT2G33280, AT5G10820, AT5G25040, AT5G25050, AT5G54860
